Phenylacetate degradation in Sagittula stellata E-37

Class: Aromatic compound metabolism. Proteins placed by automatic annotation (unreviewed entries).

Member: phenylacetate--CoA ligase (EC 6.2.1.30). Genes: SSE37_15748 (A3KAA1)
  2-phenylacetate + ATP + CoA = phenylacetyl-CoA + AMP + diphosphate [RHEA:20956]
